Organism: Homo sapiens
Evidence: text mining, prediction, high-throughput screens or automatic expansion of pathway diagrams; not curated as such by hand

Text-mined or predicted regulation:
Transcription factors without a cited paper, each regulates transcription of [this gene product]: ATF2, BCL11A, EPAS1, PRDM1, SMAD3, SOX10, ZC3H8, ZFX [ReMap, DoRothEA confidence D]; CEBPA, CTCF, E2F4, EGR1, FOS, FOXA1, FOXP1, GATA3, HNF4A, MITF, PRDM14, SPI1, STAT1, TFAP2C, TP53 [PAZAR, DoRothEA confidence D]; TFAP2A [JASPAR, ReMap, DoRothEA confidence C]; ZNF263 [HOCOMOCO, JASPAR, PAZAR, DoRothEA confidence C]

Target: KCMF1
Identifier: Q9P0J7
Protein name: E3 ubiquitin-protein ligase KCMF1